Anaplerotic Reactions in Aeromonas eucrenophila CECT 4224
Subsystem of EMBL GEMs Aeromonas eucrenophila CECT 4224, a genome-scale metabolic model of Aeromonas eucrenophila CECT 4224. It holds 7 reactions and 10 genes.
The model file names no subsystems; reactions are grouped by the subsystem or pathway that their identifiers have in BiGG, VMH, KEGG or MetaCyc, so a group may be only a fragment of its pathway.

1. Isocitrate lyase, EC 4.1.3.1
   Isocitrate → Glyoxylate + Succinate  (cytosol)
   Genes: WP_042640212.1

2. Malate synthase, EC 2.3.3.9
   Acetyl-CoA + Glyoxylate + H2O → CoA + H+ + L-Malate  (cytosol)
   Genes: WP_042640213.1

3. Malic enzyme (NAD), EC 1.1.1.39
   L-Malate + NAD+ → CO2 + NADH + Pyruvate  (cytosol)
   Genes: WP_042639741.1 or WP_042644625.1

4. Inorganic diphosphatase, EC 3.6.1.1
   H2O + Diphosphate → H+ + 2 Phosphate  (cytosol)
   Genes: WP_033128795.1 or WP_042639968.1 or WP_042640200.1 or WP_042643625.1

5. Inorganic triphosphatase, EC 3.6.1.25
   H2O + Inorganic triphosphate → H+ + Phosphate + Diphosphate  (cytosol)
   Genes: WP_042640200.1 or WP_042643625.1

6. Phosphoenolpyruvate carboxylase, EC 4.1.1.31
   CO2 + H2O + Phosphoenolpyruvate → H+ + Oxaloacetate + Phosphate  (cytosol)
   Genes: WP_042643730.1

7. Phosphoenolpyruvate carboxykinase, EC 4.1.1.49
   ATP + Oxaloacetate → ADP + CO2 + Phosphoenolpyruvate  (cytosol)
   Genes: WP_042643787.1